One subsystem of Pseudomonas_veronii_1YdBTEX2_SEED_model (auz107/DS_Lab), a genome-scale metabolic model of Pseudomonas veronii 1YdBTEX2: 6 reactions and 4 genes.
The model file names no subsystems; reactions are grouped by the subsystem or pathway that their identifiers have in BiGG, VMH, KEGG or MetaCyc, so a group may be only a fragment of its pathway.

- Maltose <=> TRHL in the cytosol_0. Maltose alpha-D-glucosylmutase (EC 5.4.99.16), encoded by kb|g.31903.CDS.4430.
- Maltose + Amylotriose <=> D-Glucose + Maltotetraose in the cytosol_0. Amylomaltase (maltotriose) (EC 2.4.1.25), encoded by kb|g.31903.CDS.2604.
- Trehalose 6-phosphate + H2O <=> D-Glucose + D-glucose-6-phosphate in the cytosol_0. alpha,alpha-Trehalose-6-phosphate phosphoglucohydrolase (EC 3.2.1.93), encoded by kb|g.31903.CDS.1807.
- Maltose + Maltotetraose <=> D-Glucose + Maltopentaose in the cytosol_0. Amylomaltase (maltotetraose) (EC 2.4.1.25), encoded by kb|g.31903.CDS.2604.
- Maltose + Maltopentaose <=> D-Glucose + Maltohexaose in the cytosol_0. Amylomaltase (maltopentaose) (EC 2.4.1.25), encoded by kb|g.31903.CDS.2604.
- H2O + CELB => 2 beta-D-Glucose in the cytosol_0. beta-D-Glucoside glucohydrolase (EC 3.2.1.21), encoded by kb|g.31903.CDS.399.

Subsystem: Starch and sucrose metabolism